Organism: Lacticaseibacillus thailandensis DSM 22698 = JCM 13996. Proteins placed by automatic annotation (unreviewed entries).

Sub-pathway: FMN from riboflavin (ATP route)
Step 1 of 1: riboflavin kinase (EC 2.7.1.26); FAD synthase (EC 2.7.7.2). Genes: FD19_GL000480 (A0A0R2C8R9)
  riboflavin + ATP = FMN + ADP + H(+) [RHEA:14357]
  FMN + ATP + H(+) = FAD + diphosphate [RHEA:17237]

Pathway: FMN biosynthesis (cofactor biosynthesis) in Lacticaseibacillus thailandensis DSM 22698 = JCM 13996.
